A KEGG organism pathway
Organism: Tenacibaculum dicentrarchi (Prokaryotes > Bacteria > Bacteroidota > Tenacibaculum)
The steps and any description are KEGG's general ones. This genome's genes are matched to them by orthology.

[Reaction sequence 1]
Step 1: D-Fructose 6-phosphate + D-Glyceraldehyde 3-phosphate <=> D-Erythrose 4-phosphate + D-Xylulose 5-phosphate (R01067, EC 2.2.1.1). Catalysed by transketolase: AUW17_06070, AUW17_05770.
Step 2: D-Erythrose 4-phosphate + D-Fructose 6-phosphate <=> Sedoheptulose 7-phosphate + D-Glyceraldehyde 3-phosphate. Sedoheptulose 7-phosphate + D-Glyceraldehyde 3-phosphate <=> D-Erythrose 4-phosphate + D-Fructose 6-phosphate (R08575, EC 2.2.1.2). Catalysed by transaldolase: AUW17_03660.
Step 3: Sedoheptulose 7-phosphate + D-Glyceraldehyde 3-phosphate <=> D-Ribose 5-phosphate + D-Xylulose 5-phosphate (R01641, EC 2.2.1.1). Catalysed by transketolase: AUW17_06070, AUW17_05770.
Step 4: D-Xylulose 5-phosphate <=> D-Ribulose 5-phosphate. D-Ribulose 5-phosphate <=> D-Xylulose 5-phosphate (R01529, EC 5.1.3.1). Catalysed by ribulose-phosphate 3-epimerase: AUW17_01415.
Step 5: D-Ribulose 5-phosphate <=> D-Ribose 5-phosphate. D-Ribose 5-phosphate <=> D-Ribulose 5-phosphate (R01056, EC 5.3.1.6). Catalysed by ribose 5-phosphate isomerase B: AUW17_12705.

[Reaction sequence 2 (genes listed for only part of it)]
Step 1: beta-D-Glucose 6-phosphate => D-Glucono-1,5-lactone 6-phosphate. Reaction R02736 or R10907. No gene is listed for this step.
Step 2: D-Glucono-1,5-lactone 6-phosphate => 6-Phospho-D-gluconate. Reaction R02035. No gene is listed for this step.
Step 3: 6-Phospho-D-gluconate => D-Ribulose 5-phosphate. Reaction R01528 or R10221. No gene is listed for this step.
Step 4: D-Ribulose 5-phosphate <=> D-Xylulose 5-phosphate. Reaction R01529 (AUW17_01415), as in step 4 of reaction sequence 1.
Step 5: From the product of step 3: D-Ribulose 5-phosphate <=> D-Ribose 5-phosphate. Reaction R01056 (AUW17_12705), as in step 5 of reaction sequence 1.
Step 6: D-Ribose 5-phosphate + D-Xylulose 5-phosphate <=> Sedoheptulose 7-phosphate + D-Glyceraldehyde 3-phosphate. Reaction R01641 (AUW17_06070, AUW17_05770), as in step 3 of reaction sequence 1.
Step 7: Sedoheptulose 7-phosphate + D-Glyceraldehyde 3-phosphate <=> D-Erythrose 4-phosphate + D-Fructose 6-phosphate. Reaction R08575 (AUW17_03660), as in step 2 of reaction sequence 1.
Step 8: D-Erythrose 4-phosphate + D-Xylulose 5-phosphate <=> D-Fructose 6-phosphate + D-Glyceraldehyde 3-phosphate. Reaction R01067 (AUW17_06070, AUW17_05770), as in step 1 of reaction sequence 1.
Step 9: D-Fructose 6-phosphate <=> alpha-D-Glucose 6-phosphate. alpha-D-Glucose 6-phosphate <=> D-Fructose 6-phosphate (R13199, EC 5.3.1.9). Catalysed by glucose-6-phosphate isomerase: pgi (AUW17_00630).
Step 10: alpha-D-Glucose 6-phosphate <=> beta-D-Glucose 6-phosphate (R02739, EC 5.3.1.9). Catalysed by glucose-6-phosphate isomerase: pgi.

[Reaction sequence 3 (genes listed for only part of it)]
Step 1: D-Ribulose 5-phosphate + Formaldehyde <=> D-arabino-Hex-3-ulose 6-phosphate. Reaction R05338. No gene is listed for this step.
Step 2: D-arabino-Hex-3-ulose 6-phosphate <=> D-Fructose 6-phosphate. Reaction R05339. No gene is listed for this step.
Step 3: D-Fructose 6-phosphate => D-Fructose 1,6-bisphosphate. ATP + D-Fructose 6-phosphate <=> ADP + D-Fructose 1,6-bisphosphate (R00756, EC 2.7.1.11). Catalysed by 6-phosphofructokinase 1: AUW17_03970.
Step 4: D-Fructose 1,6-bisphosphate <=> D-Glyceraldehyde 3-phosphate. D-Fructose 1,6-bisphosphate <=> Glycerone phosphate + D-Glyceraldehyde 3-phosphate (R01068, EC 4.1.2.13). Catalysed by fructose-bisphosphate aldolase, class II: AUW17_02130.

[Further reactions]
* D-Ribose 5-phosphate <=> 5-Phospho-alpha-D-ribose 1-diphosphate. ATP + D-Ribose 5-phosphate <=> AMP + 5-Phospho-alpha-D-ribose 1-diphosphate (R01049, EC 2.7.6.1). Catalysed by ribose-phosphate pyrophosphokinase: AUW17_00535, AUW17_09465.
* D-Fructose 1,6-bisphosphate => D-Fructose 6-phosphate. D-Fructose 1,6-bisphosphate + H2O <=> D-Fructose 6-phosphate + Orthophosphate (R00762, EC 3.1.3.11). Catalysed by fructose-1,6-bisphosphatase I: AUW17_11810.
* alpha-D-Glucose 6-phosphate <=> beta-D-Fructose 6-phosphate (R02740, EC 5.3.1.9). Catalysed by glucose-6-phosphate isomerase: pgi.
* alpha-D-Ribose 1-phosphate <=> D-Ribose 5-phosphate (R01057, EC 5.4.2.2). Catalysed by phosphoglucomutase: AUW17_04910.
* 2-Deoxy-D-ribose 5-phosphate <=> D-Glyceraldehyde 3-phosphate. 2-Deoxy-D-ribose 5-phosphate <=> D-Glyceraldehyde 3-phosphate + Acetaldehyde (R01066, EC 4.1.2.4). Catalysed by deoxyribose-phosphate aldolase: AUW17_09285.

[Compounds on the reference map, across all species]
Pyruvate; D-Glucose; D-Fructose 6-phosphate; D-Ribose 5-phosphate; D-Glyceraldehyde 3-phosphate; 5-Phospho-alpha-D-ribose 1-diphosphate; D-Ribose; 3-Phospho-D-glycerate; D-Glucono-1,5-lactone; D-Ribulose 5-phosphate; 2-Dehydro-3-deoxy-D-gluconate; beta-D-Glucose; D-Xylulose 5-phosphate; D-Gluconic acid; D-Glycerate; D-Erythrose 4-phosphate; 6-Phospho-D-gluconate; D-Fructose 1,6-bisphosphate; D-Glyceraldehyde; alpha-D-Ribose 1-phosphate; 2-Phospho-D-glycerate; alpha-D-Glucose 6-phosphate; 2-Deoxy-D-ribose 1-phosphate; 2-Deoxy-D-ribose 5-phosphate; D-Ribose 1,5-bisphosphate; beta-D-Glucose 6-phosphate; D-Ribulose 1,5-bisphosphate; 6-Phospho-2-dehydro-D-gluconate; D-Glucono-1,5-lactone 6-phosphate; Deoxyribose; Sedoheptulose; 2-Amino-2-deoxy-D-gluconate; 2-Dehydro-3-deoxy-6-phospho-D-gluconate; Sedoheptulose 7-phosphate; D-arabino-Hex-3-ulose 6-phosphate; 2-Keto-D-gluconic acid; D-Glucosaminate-6-phosphate

This pathway is Pentose phosphate pathway - Tenacibaculum dicentrarchi.
KEGG pathway tdi00030
Class: Metabolism > Carbohydrate metabolism

The pentose phosphate pathway is a process of glucose turnover that produces NADPH as reducing equivalents and pentoses as essential parts of nucleotides. There are two different phases in the pathway. One is irreversible oxidative phase in which glucose-6P is converted to ribulose-5P by oxidative decarboxylation, and NADPH is generated. The other is reversible non-oxidative phase in which phosphorylated sugars are interconverted to generate xylulose-5P, ribulose-5P, and ribose-5P. Phosphoribosyl pyrophosphate (PRPP) formed from ribose-5P is an activated compound used in the biosynthesis of histidine and purine/pyrimidine nucleotides. This pathway map also shows the Entner-Doudoroff pathway where 6-P-gluconate is dehydrated and then cleaved into pyruvate and glyceraldehyde-3P.

[Modules complete in this genome]
* PRPP biosynthesis, ribose-5P => PRPP (M00005)
* Pentose phosphate pathway, non-oxidative phase, fructose-6P => ribose-5P (M00007)

[Related pathways]
* Glycolysis / Gluconeogenesis; Pentose and glucuronate interconversions; Galactose metabolism; Purine metabolism; Pyrimidine metabolism; Histidine metabolism; Glyoxylate and dicarboxylate metabolism; Vitamin B6 metabolism
